Activation of inflammatory caspases

Organism: Sus scrofa
Source: Reactome R-SSC-9686114

Inferred computationally, by protein orthology, from the curated human pathway; names of forms and residue numbers follow that pathway's proteins.

References, PMID: 31690840, 27339137, 25964352, 23887873, 32152420, 37993714, 26174085, 24031018, 12620239, 26750439, 26173988, 27418190, 26375259, 30154447, 27383986, 37993712, 26375003, 38837391, 22002608, 36776855, 16893518, 38106412, 35080918, 29177860, 38103201, 33692549, 10986288, 27281216, 16317003, 26508369, 25119034, 15498465

Parent pathway: Innate Immune System
Sub-pathways:
- CASP4-mediated substrate cleavage
- CASP4 inflammasome assembly
- CASP5-mediated substrate cleavage
- CASP5 inflammasome assembly

Genes (sub-pathways included) (9): A0A287AFR7, CASP3, GSDMD, IL18, IL1B, LOC100522887, LOC110255300, LOC110258578, SERPINB1